Cyanoamino acid metabolism in Roseburia lenta
Subsystem of 2763061.3 (emmamglass/ProbioticsAndWomensHealth), a genome-scale metabolic model of Roseburia lenta. It holds 3 reactions and 23 genes.
The model file names no subsystems; reactions are grouped by the subsystem or pathway that their identifiers have in BiGG, VMH, KEGG or MetaCyc, so a group may be only a fragment of its pathway.
Gene identifiers with a prefix, such as rix:RO1_35910, appear to be sequence matches in KEGG and can belong to other species.

1. (R)-Prunasin beta-D-glucohydrolase (rxn15343_c), EC 3.2.1.118
   H2O + (R)-Prunasin <=> Mandelonitrile + ALPHA-D-GLUCOSE  (cytosol)
   Genes: rix:RO1_35910 or now:GBF35_11770 or fpra:CG447_08580 or sij:SCIP_0841 or rix:RO1_35980 or ert:EUR_17040 or cmiu:B1H56_01230 or fpa:FPR_09740 or bde:BDP_1676 or hsd:SD1D_1829 or mvd:AWU67_14405 or bpb:bpr_I1685 or pxv:FXF36_10740 or rix:RO1_07090 or rgn:RGna_06115 or rob:CK5_07370 or mfol:DXT68_14260 or cbei:LF65_01627 or css:Cst_c03260 or rch:RUM_10120 or csr:Cspa_c47760 or rim:ROI_00400

2. amygdalin beta-glucosidase (rxn15387_c), EC 3.2.1.117
   (R)-Prunasin + ALPHA-D-GLUCOSE <=> (R)-Amygdalin + H2O  (cytosol)
   Genes: rix:RO1_35910 or now:GBF35_11770 or fpra:CG447_08580 or sij:SCIP_0841 or rix:RO1_35980 or ert:EUR_17040 or cmiu:B1H56_01230 or fpa:FPR_09740 or bde:BDP_1676 or hsd:SD1D_1829 or mvd:AWU67_14405 or bpb:bpr_I1685 or pxv:FXF36_10740 or rix:RO1_07090 or rgn:RGna_06115 or rob:CK5_07370 or mfol:DXT68_14260 or cbei:LF65_01627 or css:Cst_c03260 or rch:RUM_10120 or csr:Cspa_c47760 or rim:ROI_00400

3. (5-Glutamyl)-peptide:amino-acid 5-glutamyltransferase (rxn02791_c), EC 2.3.2.2
   L-3-Cyanoalanine + L-Glutamate <=> gamma-Glutamyl-beta-cyanoalanine + H2O  (cytosol)
   Genes: hpaz:K756_11830